Pathway: Lysine biosynthesis - Streptomyces griseorubiginosus
KEGG pathway sge00300
Organism: Streptomyces griseorubiginosus (Prokaryotes > Bacteria > Actinomycetota > Streptomyces)
Derived from the reference map by orthology, which does not show that the pathway is active here.
Class: Metabolism > Amino acid metabolism

Lysine biosynthesis, succinyl-DAP pathway, aspartate => lysine (module M00016, complete in this genome)
(1) L-Aspartate => 4-Phospho-L-aspartate. ATP + L-Aspartate <=> ADP + 4-Phospho-L-aspartate (R00480, EC 2.7.2.4). Catalysed by aspartate kinase: ask (DWG14_03911).
(2) 4-Phospho-L-aspartate => L-Aspartate 4-semialdehyde. L-Aspartate 4-semialdehyde + Orthophosphate + NADP+ <=> 4-Phospho-L-aspartate + NADPH + H+ (R02291, EC 1.2.1.11). Catalysed by aspartate-semialdehyde dehydrogenase: asd_1 (DWG14_03910), asd_2 (DWG14_05483).
(3) L-Aspartate 4-semialdehyde => (2S,4S)-4-Hydroxy-2,3,4,5-tetrahydrodipicolinate. L-Aspartate 4-semialdehyde + Pyruvate <=> (2S,4S)-4-Hydroxy-2,3,4,5-tetrahydrodipicolinate + H2O (R10147, EC 4.3.3.7). Catalysed by 4-hydroxy-tetrahydrodipicolinate synthase: dapA_2 (DWG14_02314), yagE (DWG14_05666), dapA_3 (DWG14_06470), DWG14_06508.
(4) (2S,4S)-4-Hydroxy-2,3,4,5-tetrahydrodipicolinate => 2,3,4,5-Tetrahydrodipicolinate. 2,3,4,5-Tetrahydrodipicolinate + NAD+ + H2O <=> (2S,4S)-4-Hydroxy-2,3,4,5-tetrahydrodipicolinate + NADH + H+ (R04198, EC 1.17.1.8). Catalysed by 4-hydroxy-tetrahydrodipicolinate reductase: dapB (DWG14_02319). Alternatively: 2,3,4,5-Tetrahydrodipicolinate + NADP+ + H2O <=> (2S,4S)-4-Hydroxy-2,3,4,5-tetrahydrodipicolinate + NADPH + H+ (R04199, EC 1.17.1.8). Catalysed by 4-hydroxy-tetrahydrodipicolinate reductase: dapB.
(5) 2,3,4,5-Tetrahydrodipicolinate => N-Succinyl-2-L-amino-6-oxoheptanedioate. Succinyl-CoA + 2,3,4,5-Tetrahydrodipicolinate + H2O <=> CoA + N-Succinyl-2-L-amino-6-oxoheptanedioate (R04365, EC 2.3.1.117). Catalysed by 2,3,4,5-tetrahydropyridine-2,6-dicarboxylate N-succinyltransferase: dapD (DWG14_06467).
(6) N-Succinyl-2-L-amino-6-oxoheptanedioate <=> N-Succinyl-LL-2,6-diaminoheptanedioate. N-Succinyl-LL-2,6-diaminoheptanedioate + 2-Oxoglutarate <=> N-Succinyl-2-L-amino-6-oxoheptanedioate + L-Glutamate (R04475, EC 2.6.1.17). Catalysed by acetylornithine/N-succinyldiaminopimelate aminotransferase: argD (DWG14_06904); N-succinyldiaminopimelate aminotransferase: dapC_1 (DWG14_03971).
(7) N-Succinyl-LL-2,6-diaminoheptanedioate => LL-2,6-Diaminoheptanedioate. N-Succinyl-LL-2,6-diaminoheptanedioate + H2O <=> Succinate + LL-2,6-Diaminoheptanedioate (R02734, EC 3.5.1.18). Catalysed by succinyl-diaminopimelate desuccinylase: dapE_3 (DWG14_03013).
(8) LL-2,6-Diaminoheptanedioate <=> meso-2,6-Diaminoheptanedioate (R02735, EC 5.1.1.7). Catalysed by diaminopimelate epimerase: dapF (DWG14_02248).
(9) meso-2,6-Diaminoheptanedioate => L-Lysine. meso-2,6-Diaminoheptanedioate <=> L-Lysine + CO2 (R00451, EC 4.1.1.20). Catalysed by diaminopimelate decarboxylase: lysA_1 (DWG14_02790), lysA_2 (DWG14_05005), lysA_3 (DWG14_08224).

Further reactions
- 2-Oxoadipate <=> L-2-Aminoadipate. L-2-Aminoadipate + 2-Oxoglutarate <=> 2-Oxoadipate + L-Glutamate (R01939, EC 2.6.1.39). Catalysed by 2-aminoadipate transaminase: lysN_1 (DWG14_03695).
- N6-(L-1,3-Dicarboxypropyl)-L-lysine <=> L-Lysine. N6-(L-1,3-Dicarboxypropyl)-L-lysine + NAD+ + H2O <=> L-Lysine + 2-Oxoglutarate + NADH + H+ (R00715, EC 1.5.1.7). Catalysed by saccharopine dehydrogenase (NAD+, L-lysine forming): DWG14_01558.
- meso-2,6-Diaminoheptanedioate => UDP-N-acetylmuramoyl-L-alanyl-gamma-D-glutamyl-meso-2,6-diaminopimelate. ATP + UDP-N-acetylmuramoyl-L-alanyl-D-glutamate + meso-2,6-Diaminoheptanedioate <=> ADP + Orthophosphate + UDP-N-acetylmuramoyl-L-alanyl-gamma-D-glutamyl-meso-2,6-diaminopimelate (R02788, EC 6.3.2.13). Catalysed by UDP-N-acetylmuramoyl-L-alanyl-D-glutamate--2,6-diaminopimelate ligase: murE (DWG14_06244).
- UDP-N-acetylmuramoyl-L-alanyl-gamma-D-glutamyl-meso-2,6-diaminopimelate => UDP-N-acetylmuramoyl-L-alanyl-D-glutamyl-6-carboxy-L-lysyl-D-alanyl-D-alanine. ATP + UDP-N-acetylmuramoyl-L-alanyl-gamma-D-glutamyl-meso-2,6-diaminopimelate + D-Alanyl-D-alanine <=> ADP + Orthophosphate + UDP-N-acetylmuramoyl-L-alanyl-D-glutamyl-6-carboxy-L-lysyl-D-alanyl-D-alanine (R04617, EC 6.3.2.10). Catalysed by UDP-N-acetylmuramoyl-tripeptide--D-alanyl-D-alanine ligase: murF (DWG14_06245).
- L-Homoserine <=> L-Aspartate 4-semialdehyde. L-Homoserine + NAD+ <=> L-Aspartate 4-semialdehyde + NADH + H+ (R01773, EC 1.1.1.3). Catalysed by homoserine dehydrogenase: hom (DWG14_02789).
- L-Homoserine <=> L-Aspartate 4-semialdehyde. L-Homoserine + NADP+ <=> L-Aspartate 4-semialdehyde + NADPH + H+ (R01775, EC 1.1.1.3). Catalysed by homoserine dehydrogenase: hom.

Modules complete in this genome
- Lysine biosynthesis, succinyl-DAP pathway, aspartate => lysine (M00016)
